Organism: Citrullus lanatus subsp. vulgaris cv. Charleston Gray
Source: WatermelonCyc enzyme list, placed on PMN pathways by enzyme name (computationally predicted pathway/genome database)

Steps:
1. GTP + 2 hydroxyl radical => 8-oxo-GTP + H2O (spontaneous)
2. 8-oxo-GTP + H2O => H+ + 8-oxo-GMP + diphosphate (EC 3.6.1.55)
   no enzyme is linked to this step in the database
3. dGTP + 2 hydroxyl radical => 8-oxo-dGTP + H2O (spontaneous)
4. 8-oxo-dGTP + H2O => H+ + 8-oxo-dGMP + diphosphate (EC 3.6.1.55)
   enzyme: 8-oxo-dGTP diphosphatase, encoded by CLCG01G005800

Genes (1): CLCG01G005800

Pathway name: oxidized GTP and dGTP detoxification

Identifier: PWY-6502
Synonyms: oxidized GTP and dGTP detoxification I; oxidized guanosine triphosphate and deoxyguanosine triphosphate detoxification I; 8-oxo-7,8-dihydro-guanosine-triphosphate and 8-oxo-7,8-dihydro-deoxyguanosine-triphosphate I
Pathway class: Metabolic Clusters; 8-oxo-GTP and 8-oxo-dGTP Detoxification
Evidence in the reference record: experimental

Summary (from the reference record of this pathway):
General background Maintenance of genomic and transcriptomic integrity is a vital goal of all organisms. Cells are often subjected to reactive oxygen species (ROS), such as hydroxyl radical, that can arise from due to oxidative stress, ionizing radiation, and certain aspects of normal cellular metabolism. These ROS can modify nucletide bases and cause problems during DNA replication and RNA transcription. This damage can occur on free nucleotides or in the context of DNA or RNA macromolecules. Organisms have evolved several strategies for trying to combat the damage that can be caused by oxidative stress, including this pathway that is involved in eliminating a source of potentially mutagenic nucleotides before they can be used for DNA replication or mRNA transcription. Oxidation of the free GTP and dGTP can occur spontaneously in cells when a hydroxyl radical attacks the C8 position of the purine base guanine [PMID 16863995]. If the 8-oxo-7,8-dihydro-2'-dGTP is incorporated into DNA, it can mispair with a C or an A and lead to G:C ->T:A or A:T -> C:G transversions respectively, although the A:T to C:G transversion seems to be more common in vivo ([PMID 1309939]). Similarly, an 8-oxo-7,8-dihydro-2'-GTP can be incorrectly incorporated opposite an adenosine residue during RNA transcription [PMID 17804481]. To prevent these errors, a Nudix hydrolase acts to remove a pyrophophate group from the oxidized nucelotides, thus, rendering them incompetent for incorporation into DNA or RNA. It is important to note that there is evidence from humans that 8-oxo-7,8-dihydro-2'-dGMP cannot be re-phosphorylated by the guanylate kinase enzyme [PMID 7819228]. Oxidized (d)GTP appears to be a potentially major source of genetic lesions. Both mutant E.coli and eukaryotes show marked increases in DNA and RNA errors when this pathway is blocked. And the errors caused by the failure of this pathway may be linked to cancer and other DNA-damage related diseases [PMID 1309939, 17804481]. About this pathway The ROS-induced steps shown in this pathway occur spontaneously. The subsequent de-toxification of the damaged free nucleotides is carried out by the members of the Nudix family of hydrolases. MutT from E.coli was the first characterized protein shown to have this protective pyrophosphatase activity [PMID 9311918]. Homologs of this protein have been functionally characterized in species as distantly related as humans [PMID 1332067], the yeast S. cerevisiae [PMID 15475388], and Arabidopsis plants [PMID 15878881, 17804481] suggesting that this is a widely conserved pathway for preventing genomic and transcriptomic errors in the presence of ROS. In humans, 8-oxo-dGMP is further degraded to 8-oxo-deoxyguanosine which can exit through the cell membrane, and end up in the urine where it is used as a diagnostic measurement of oxidative stress [PMID 7819228]. It is unclear what downstream steps are used to remove or recycle 8-oxo-GMP or 8-oxo-dGMP in other organisms.
